UDP-N-acetyl-alpha-D-glucosamine biosynthesis in Immundisolibacter cernigliae

Class: Nucleotide-sugar biosynthesis. Proteins placed by automatic annotation (unreviewed entries).

Sub-pathway: UDP-N-acetyl-alpha-D-glucosamine from N-acetyl-alpha-D-glucosamine 1-phosphate
Step 1 of 1: UDP-N-acetylglucosamine diphosphorylase (EC 2.7.7.23); glucosamine-1-phosphate N-acetyltransferase (EC 2.3.1.157). Genes: glmU (PG2T_06065, A0A1B1YSM7)
  N-acetyl-alpha-D-glucosamine 1-phosphate + UTP + H(+) = UDP-N-acetyl-alpha-D-glucosamine + diphosphate [RHEA:13509]
  alpha-D-glucosamine 1-phosphate + acetyl-CoA = N-acetyl-alpha-D-glucosamine 1-phosphate + CoA + H(+) [RHEA:13725]
